Manes.06G141800 targets
Manihot esculenta, PlantRegMap

Method: promoter motif matches that lie in conserved elements or pass the FunTFBS conservation filter

Targets with a functional binding site (FunTFBS) (65):
Manes.01G036200 Manes.01G213800 Manes.02G075900 Manes.02G084300 Manes.02G207500 Manes.03G086500 Manes.03G140900 Manes.03G150300 Manes.04G033100 Manes.04G100800 Manes.04G134300 Manes.04G140500 Manes.05G137800 Manes.05G140900 Manes.05G180500 Manes.05G196200 Manes.06G054300 Manes.06G110600 Manes.06G120600 Manes.06G123700 Manes.06G155600 Manes.07G030600 Manes.07G046900 Manes.07G063600 Manes.07G069000
Manes.07G075700 Manes.08G014600 Manes.08G103100 Manes.08G111100 Manes.08G114500 Manes.08G125100 Manes.09G099400 Manes.09G171400 Manes.10G029300 Manes.10G078800 Manes.10G108200 Manes.11G084600 Manes.11G122000 Manes.12G024900 Manes.12G146600 Manes.12G148100 Manes.12G150700 Manes.13G008300 Manes.13G061000 Manes.13G066200 Manes.13G089100 Manes.13G148000 Manes.14G003900 Manes.14G045700 Manes.14G066400
Manes.15G031100 Manes.15G039700 Manes.15G044800 Manes.15G112400 Manes.15G157500 Manes.15G186200 Manes.16G032200 Manes.16G086100 Manes.17G024700 Manes.17G024800 Manes.17G024900 Manes.17G032900 Manes.17G040400 Manes.17G105600 Manes.17G106600

Targets with a motif in a conserved element (301):
Manes.01G025900, Manes.01G105400, Manes.01G106600, Manes.01G106700, Manes.01G110800, Manes.01G118000, Manes.01G119300, Manes.01G128200, Manes.01G163500, Manes.01G167000, Manes.01G179500, Manes.01G194800, Manes.01G207400, Manes.01G214700, Manes.01G224300, Manes.01G230300, Manes.01G233700, Manes.01G240600, Manes.01G273000, Manes.02G001600, Manes.02G016600, Manes.02G020800, Manes.02G035000, Manes.02G035300, Manes.02G037400,
Manes.02G060700, Manes.02G061900, Manes.02G063500, Manes.02G063600, Manes.02G065300, Manes.02G074100, Manes.02G086800, Manes.02G096700, Manes.02G121000, Manes.02G124400, Manes.02G126600, Manes.02G146100, Manes.02G149300, Manes.02G151600, Manes.02G155500, Manes.02G156500, Manes.02G166800, Manes.02G173700, Manes.02G177000, Manes.02G212800, Manes.02G223200, Manes.03G025100, Manes.03G057800, Manes.03G067800, Manes.03G124800,
Manes.03G126600, Manes.03G127300, Manes.03G128800, Manes.03G130600, Manes.03G136600, Manes.03G156600, Manes.03G167300, Manes.03G171000, Manes.03G172500, Manes.03G177000, Manes.03G177900, Manes.04G000900, Manes.04G024200, Manes.04G026400, Manes.04G061500, Manes.04G102600, Manes.04G121300, Manes.04G132200, Manes.04G132800, Manes.04G137900, Manes.04G152700, Manes.04G152800, Manes.04G162300, Manes.05G011400, Manes.05G016200,
Manes.05G017000, Manes.05G019000, Manes.05G036200, Manes.05G043800, Manes.05G044200, Manes.05G044600, Manes.05G048600, Manes.05G050800, Manes.05G054800, Manes.05G070400, Manes.05G101400, Manes.05G104400, Manes.05G105900, Manes.05G112600, Manes.05G123100, Manes.05G123400, Manes.05G130300, Manes.05G136400, Manes.05G145600, Manes.05G149400, Manes.05G154200, Manes.05G167100, Manes.05G170200, Manes.05G173900, Manes.05G174500,
Manes.05G183200, Manes.05G186700, Manes.05G187200, Manes.05G189100, Manes.06G008400, Manes.06G028200, Manes.06G052100, Manes.06G095600, Manes.06G102000, Manes.06G102300, Manes.06G105100, Manes.06G112300, Manes.06G112400, Manes.06G128000, Manes.06G142800, Manes.06G154700, Manes.06G155300, Manes.06G158800, Manes.06G167500, Manes.06G167600, Manes.06G175000, Manes.06G176700, Manes.07G025000, Manes.07G066200, Manes.07G066600,
Manes.07G072500, Manes.07G073000, Manes.07G084200, Manes.07G105600, Manes.07G133500, Manes.08G006800, Manes.08G008700, Manes.08G008800, Manes.08G032800, Manes.08G041900, Manes.08G047600, Manes.08G058000, Manes.08G068800, Manes.08G071700, Manes.08G074200, Manes.08G091700, Manes.08G097200, Manes.08G106900, Manes.08G108200, Manes.08G111200, Manes.08G123000, Manes.08G124700, Manes.08G137400, Manes.08G149600, Manes.09G002700,
Manes.09G007100, Manes.09G020700, Manes.09G021100, Manes.09G064000, Manes.09G066500, Manes.09G081400, Manes.09G096000, Manes.09G124800, Manes.09G147300, Manes.09G149500, Manes.09G151200, Manes.09G153200, Manes.09G161600, Manes.09G177400, Manes.09G179000, Manes.09G179500, Manes.09G183700, Manes.09G185100, Manes.09G185900, Manes.10G011900, Manes.10G012700, Manes.10G038500, Manes.10G040100, Manes.10G049000, Manes.10G057400,
Manes.10G068700, Manes.10G086600, Manes.10G088800, Manes.10G089000, Manes.10G089300, Manes.10G113500, Manes.10G129500, Manes.10G135000, Manes.10G152500, Manes.11G004100, Manes.11G006900, Manes.11G033200, Manes.11G034900, Manes.11G035600, Manes.11G062300, Manes.11G066500, Manes.11G081600, Manes.11G093400, Manes.11G114000, Manes.11G116200, Manes.11G125200, Manes.11G125300, Manes.11G140300, Manes.11G151500, Manes.11G155800,
Manes.12G006700, Manes.12G009300, Manes.12G036200, Manes.12G037800, Manes.12G041300, Manes.12G043500, Manes.12G059100, Manes.12G062700, Manes.12G141300, Manes.12G150300, Manes.12G158100, Manes.13G015200, Manes.13G023500, Manes.13G024400, Manes.13G039800, Manes.13G040500, Manes.13G042400, Manes.13G043500, Manes.13G045100, Manes.13G054800, Manes.13G092200, Manes.13G127000, Manes.13G142900, Manes.13G143500, Manes.13G153800,
Manes.14G016100, Manes.14G020200, Manes.14G025200, Manes.14G031800, Manes.14G049400, Manes.14G057300, Manes.14G065600, Manes.14G069000, Manes.14G069100, Manes.14G098700, Manes.14G102400, Manes.14G108600, Manes.14G113500, Manes.14G115200, Manes.14G125600, Manes.14G174300, Manes.15G003500, Manes.15G019800, Manes.15G023000, Manes.15G024300, Manes.15G032200, Manes.15G032800, Manes.15G034800, Manes.15G043800, Manes.15G066200,
Manes.15G066400, Manes.15G066900, Manes.15G073300, Manes.15G078200, Manes.15G081300, Manes.15G083200, Manes.15G084800, Manes.15G085800, Manes.15G112900, Manes.15G126900, Manes.15G131400, Manes.15G156300, Manes.16G013100, Manes.16G037300, Manes.16G040300, Manes.16G049300, Manes.16G078200, Manes.16G084600, Manes.16G091300, Manes.16G113500, Manes.16G115600, Manes.16G122300, Manes.17G013600, Manes.17G032000, Manes.17G038300,
Manes.17G044300, Manes.17G047900, Manes.17G056100, Manes.17G070400, Manes.17G086400, Manes.17G100900, Manes.17G109100, Manes.17G111900, Manes.18G000900, Manes.18G021600, Manes.18G042500, Manes.18G057800, Manes.18G060400, Manes.18G064000, Manes.18G066100, Manes.18G081100, Manes.18G081900, Manes.18G099000, Manes.18G101500, Manes.S001400, Manes.S022500, Manes.S032400, Manes.S032500, Manes.S046900, Manes.S071500,
Manes.S089300
